Protoheme biosynthesis in Rhodococcus gordoniae

Class: Porphyrin-containing compound metabolism. Proteins placed by automatic annotation (unreviewed entries).

Member: coproporphyrin ferrochelatase (EC 4.99.1.9). Genes: hemH (NCTC13296_00733, A0A379LX39)
  Fe-coproporphyrin III + 2 H(+) = coproporphyrin III + Fe(2+) [RHEA:49572]
